Heparan sulfate biosynthesis in Alligator mississippiensis

Class: Glycan metabolism. Proteins placed by automatic annotation (unreviewed entries).

Member: [heparan sulfate]-glucosamine N-sulfotransferase (EC 2.8.2.8). Genes: Y1Q_0010911 (A0A151M7C3)
  alpha-D-glucosaminyl-[heparan sulfate](n) + 3'-phosphoadenylyl sulfate = N-sulfo-alpha-D-glucosaminyl-[heparan sulfate](n) + adenosine 3',5'-bisphosphate + 2 H(+) [RHEA:21980]
Member: protein xylosyltransferase (EC 2.4.2.26). Genes: Y1Q_0008218 (A0A151N191), XYLT2 (Y1Q_0016448, A0A151N2U5)
  L-seryl-[protein] + UDP-alpha-D-xylose = 3-O-(beta-D-xylosyl)-L-seryl-[protein] + UDP + H(+) [RHEA:50192]
Other members. Genes: Y1Q_0005171 (A0A151MSV9), Y1Q_0001232 (A0A151PEB5), Y1Q_0001241 (A0A151PEC5)
